# Enzyme classification > EC_3 hydrolases > EC_3.5 hydrolase acting on carbon-nitrogen bond, other than peptide bond

Organism: Amborella trichopoda
Source: MapMan bin assignment (PLAZA 5.0)

Genes assigned to this bin (5):
- ATR0193G050
- ATR0605G181
- ATR0661G027
- ATR0062G001
- ATR0193G018

Identifier: 50.3.5
Parent bin: Enzyme classification > EC_3 hydrolases
